Alanine and Aspartate Metabolism in Wenyingzhuangia marina DSM 100572
Subsystem of EMBL GEMs Wenyingzhuangia marina DSM 100572, a genome-scale metabolic model of Wenyingzhuangia marina DSM 100572. It holds 5 reactions and 8 genes.
The model file names no subsystems; reactions are grouped by the subsystem or pathway that their identifiers have in BiGG, VMH, KEGG or MetaCyc, so a group may be only a fragment of its pathway.

1. Alanine racemase, EC 5.1.1.1
   L-Alanine ⇌ D-Alanine  (cytosol)
   Genes: WP_084730131.1

2. D-Amino acid dehydrogenase, EC 1.4.99.1
   D-Alanine + FAD + H2O → FADH2 + Ammonium + Pyruvate  (cytosol)
   Genes: WP_073122559.1

3. L-alanine transaminase, EC 2.6.1.2
   2-Oxoglutarate + L-Alanine ⇌ L-Glutamate + Pyruvate  (cytosol)
   Genes: WP_073120706.1

4. Aspartate transaminase, EC 2.6.1.1
   2-Oxoglutarate + L-Aspartate ⇌ L-Glutamate + Oxaloacetate  (cytosol)
   Genes: WP_073117962.1 or WP_073118552.1 or WP_073120706.1 or WP_073122015.1

5. L-asparaginase, EC 3.5.1.38
   L-Asparagine + H2O → L-Aspartate + Ammonium  (cytosol)
   Genes: WP_073122440.1 or WP_084730195.1